Regulon: LOC103871786 targets (part 1 of 2)
Species: Brassica rapa
Database: PlantRegMap

Genes with the motif in their promoter (2172):
LOC103249159 LOC103249164 LOC103827520 LOC103827555 LOC103827630 LOC103827645 LOC103827664 LOC103827665 LOC103827719 LOC103827782 LOC103827806 LOC103827842 LOC103827860 LOC103827889 LOC103827894 LOC103827906 LOC103827953 LOC103827964 LOC103827977 LOC103827981 LOC103828008 LOC103828025 LOC103828044 LOC103828052 LOC103828057
LOC103828079 LOC103828088 LOC103828263 LOC103828322 LOC103828453 LOC103828522 LOC103828532 LOC103828537 LOC103828580 LOC103828582 LOC103828594 LOC103828621 LOC103828657 LOC103828669 LOC103828682 LOC103828683 LOC103828784 LOC103828797 LOC103828800 LOC103828805 LOC103828812 LOC103828836 LOC103828895 LOC103828902 LOC103828945
LOC103828968 LOC103829037 LOC103829041 LOC103829046 LOC103829097 LOC103829120 LOC103829124 LOC103829139 LOC103829161 LOC103829165 LOC103829166 LOC103829212 LOC103829229 LOC103829233 LOC103829241 LOC103829272 LOC103829308 LOC103829353 LOC103829360 LOC103829394 LOC103829396 LOC103829409 LOC103829423 LOC103829432 LOC103829454
LOC103829462 LOC103829480 LOC103829488 LOC103829495 LOC103829498 LOC103829504 LOC103829512 LOC103829524 LOC103829526 LOC103829527 LOC103829529 LOC103829536 LOC103829559 LOC103829593 LOC103829605 LOC103829651 LOC103829683 LOC103829709 LOC103829720 LOC103829733 LOC103829741 LOC103829745 LOC103829747 LOC103829758 LOC103829768
LOC103829847 LOC103829906 LOC103829958 LOC103829959 LOC103829982 LOC103830026 LOC103830033 LOC103830044 LOC103830054 LOC103830064 LOC103830072 LOC103830076 LOC103830136 LOC103830140 LOC103830172 LOC103830179 LOC103830191 LOC103830193 LOC103830223 LOC103830233 LOC103830254 LOC103830278 LOC103830311 LOC103830338 LOC103830340
LOC103830379 LOC103830396 LOC103830439 LOC103830472 LOC103830492 LOC103830509 LOC103830573 LOC103830574 LOC103830598 LOC103830606 LOC103830611 LOC103830660 LOC103830697 LOC103830700 LOC103830769 LOC103830819 LOC103830833 LOC103830876 LOC103830906 LOC103830946 LOC103830972 LOC103830987 LOC103830990 LOC103831003 LOC103831029
LOC103831042 LOC103831068 LOC103831087 LOC103831141 LOC103831163 LOC103831172 LOC103831185 LOC103831192 LOC103831242 LOC103831244 LOC103831254 LOC103831294 LOC103831309 LOC103831311 LOC103831330 LOC103831331 LOC103831337 LOC103831378 LOC103831424 LOC103831447 LOC103831450 LOC103831530 LOC103831543 LOC103831556 LOC103831578
LOC103831592 LOC103831610 LOC103831631 LOC103831657 LOC103831726 LOC103831756 LOC103831761 LOC103831784 LOC103831792 LOC103831794 LOC103831799 LOC103831830 LOC103831885 LOC103831887 LOC103831900 LOC103831902 LOC103831975 LOC103831977 LOC103831978 LOC103831979 LOC103832022 LOC103832043 LOC103832052 LOC103832072 LOC103832073
LOC103832077 LOC103832095 LOC103832096 LOC103832097 LOC103832099 LOC103832101 LOC103832136 LOC103832161 LOC103832179 LOC103832182 LOC103832216 LOC103832270 LOC103832314 LOC103832327 LOC103832337 LOC103832369 LOC103832375 LOC103832383 LOC103832410 LOC103832427 LOC103832432 LOC103832434 LOC103832476 LOC103832483 LOC103832485
LOC103832494 LOC103832499 LOC103832500 LOC103832501 LOC103832516 LOC103832521 LOC103832546 LOC103832547 LOC103832548 LOC103832549 LOC103832562 LOC103832575 LOC103832579 LOC103832580 LOC103832588 LOC103832589 LOC103832639 LOC103832680 LOC103832686 LOC103832732 LOC103832805 LOC103832833 LOC103832859 LOC103832901 LOC103832907
LOC103832921 LOC103832928 LOC103832991 LOC103832997 LOC103833017 LOC103833032 LOC103833055 LOC103833058 LOC103833060 LOC103833079 LOC103833150 LOC103833154 LOC103833160 LOC103833248 LOC103833288 LOC103833326 LOC103833329 LOC103833348 LOC103833424 LOC103833438 LOC103833452 LOC103833500 LOC103833503 LOC103833507 LOC103833521
LOC103833543 LOC103833547 LOC103833578 LOC103833641 LOC103833651 LOC103833735 LOC103833763 LOC103833785 LOC103833792 LOC103833794 LOC103833795 LOC103833807 LOC103833864 LOC103833880 LOC103833886 LOC103833892 LOC103833917 LOC103833953 LOC103834049 LOC103834051 LOC103834053 LOC103834093 LOC103834105 LOC103834111 LOC103834112
LOC103834148 LOC103834171 LOC103834188 LOC103834190 LOC103834204 LOC103834245 LOC103834253 LOC103834271 LOC103834281 LOC103834282 LOC103834341 LOC103834364 LOC103834365 LOC103834372 LOC103834410 LOC103834428 LOC103834439 LOC103834465 LOC103834561 LOC103834592 LOC103834635 LOC103834636 LOC103834651 LOC103834656 LOC103834674
LOC103834711 LOC103834738 LOC103834753 LOC103834766 LOC103834828 LOC103834845 LOC103834869 LOC103834882 LOC103834894 LOC103834920 LOC103834930 LOC103835022 LOC103835035 LOC103835192 LOC103835194 LOC103835224 LOC103835242 LOC103835301 LOC103835311 LOC103835318 LOC103835330 LOC103835341 LOC103835378 LOC103835392 LOC103835473
LOC103835506 LOC103835626 LOC103835631 LOC103835669 LOC103835677 LOC103835680 LOC103835696 LOC103835714 LOC103835722 LOC103835729 LOC103835789 LOC103835791 LOC103835827 LOC103835834 LOC103835836 LOC103835872 LOC103835898 LOC103835908 LOC103835955 LOC103835961 LOC103835962 LOC103836011 LOC103836016 LOC103836023 LOC103836024
LOC103836043 LOC103836082 LOC103836096 LOC103836097 LOC103836119 LOC103836130 LOC103836133 LOC103836177 LOC103836195 LOC103836196 LOC103836206 LOC103836215 LOC103836220 LOC103836225 LOC103836258 LOC103836348 LOC103836421 LOC103836429 LOC103836442 LOC103836467 LOC103836469 LOC103836470 LOC103836471 LOC103836604 LOC103836618
LOC103836710 LOC103836748 LOC103836769 LOC103836797 LOC103836812 LOC103836823 LOC103836837 LOC103836897 LOC103836898 LOC103836902 LOC103836949 LOC103836951 LOC103836976 LOC103836996 LOC103837002 LOC103837005 LOC103837008 LOC103837046 LOC103837116 LOC103837118 LOC103837145 LOC103837198 LOC103837213 LOC103837246 LOC103837273
LOC103837276 LOC103837290 LOC103837299 LOC103837334 LOC103837347 LOC103837359 LOC103837395 LOC103837396 LOC103837416 LOC103837422 LOC103837461 LOC103837466 LOC103837510 LOC103837518 LOC103837558 LOC103837605 LOC103837607 LOC103837634 LOC103837651 LOC103837653 LOC103837658 LOC103837659 LOC103837664 LOC103837684 LOC103837686
LOC103837741 LOC103837742 LOC103837752 LOC103837759 LOC103837835 LOC103837881 LOC103837891 LOC103837906 LOC103837929 LOC103837952 LOC103837984 LOC103837994 LOC103838016 LOC103838024 LOC103838125 LOC103838128 LOC103838131 LOC103838138 LOC103838142 LOC103838146 LOC103838149 LOC103838155 LOC103838165 LOC103838167 LOC103838182
LOC103838183 LOC103838211 LOC103838232 LOC103838245 LOC103838288 LOC103838325 LOC103838368 LOC103838382 LOC103838427 LOC103838501 LOC103838518 LOC103838525 LOC103838541 LOC103838559 LOC103838614 LOC103838625 LOC103838643 LOC103838649 LOC103838670 LOC103838804 LOC103838829 LOC103838836 LOC103838862 LOC103838872 LOC103838894
LOC103838948 LOC103838951 LOC103839004 LOC103839036 LOC103839071 LOC103839080 LOC103839103 LOC103839119 LOC103839129 LOC103839133 LOC103839156 LOC103839160 LOC103839166 LOC103839175 LOC103839202 LOC103839265 LOC103839279 LOC103839286 LOC103839306 LOC103839325 LOC103839330 LOC103839348 LOC103839362 LOC103839458 LOC103839484
LOC103839509 LOC103839512 LOC103839532 LOC103839540 LOC103839543 LOC103839651 LOC103839665 LOC103839707 LOC103839719 LOC103839737 LOC103839750 LOC103839776 LOC103839788 LOC103839794 LOC103839903 LOC103839909 LOC103839921 LOC103840000 LOC103840001 LOC103840030 LOC103840070 LOC103840128 LOC103840142 LOC103840150 LOC103840153
LOC103840170 LOC103840171 LOC103840181 LOC103840205 LOC103840207 LOC103840256 LOC103840275 LOC103840314 LOC103840411 LOC103840412 LOC103840481 LOC103840487 LOC103840508 LOC103840546 LOC103840552 LOC103840566 LOC103840606 LOC103840656 LOC103840702 LOC103840718 LOC103840721 LOC103840773 LOC103840807 LOC103840859 LOC103840927
LOC103840936 LOC103840967 LOC103840996 LOC103841001 LOC103841014 LOC103841017 LOC103841019 LOC103841056 LOC103841060 LOC103841075 LOC103841077 LOC103841089 LOC103841112 LOC103841124 LOC103841127 LOC103841129 LOC103841130 LOC103841131 LOC103841145 LOC103841148 LOC103841152 LOC103841159 LOC103841161 LOC103841169 LOC103841197
LOC103841225 LOC103841232 LOC103841239 LOC103841241 LOC103841262 LOC103841265 LOC103841296 LOC103841305 LOC103841316 LOC103841319 LOC103841406 LOC103841408 LOC103841413 LOC103841464 LOC103841475 LOC103841487 LOC103841515 LOC103841526 LOC103841537 LOC103841592 LOC103841596 LOC103841640 LOC103841642 LOC103841686 LOC103841706
LOC103841722 LOC103841739 LOC103841744 LOC103841776 LOC103841794 LOC103841810 LOC103841861 LOC103841890 LOC103841891 LOC103841893 LOC103841913 LOC103841918 LOC103841919 LOC103841921 LOC103841968 LOC103842039 LOC103842048 LOC103842082 LOC103842113 LOC103842118 LOC103842120 LOC103842129 LOC103842130 LOC103842182 LOC103842190
LOC103842200 LOC103842237 LOC103842257 LOC103842259 LOC103842296 LOC103842372 LOC103842401 LOC103842413 LOC103842414 LOC103842418 LOC103842420 LOC103842428 LOC103842430 LOC103842453 LOC103842503 LOC103842523 LOC103842540 LOC103842545 LOC103842584 LOC103842597 LOC103842601 LOC103842634 LOC103842657 LOC103842658 LOC103842665
LOC103842666 LOC103842669 LOC103842711 LOC103842731 LOC103842825 LOC103842827 LOC103842842 LOC103842844 LOC103842858 LOC103842932 LOC103842957 LOC103842961 LOC103842991 LOC103843015 LOC103843019 LOC103843020 LOC103843036 LOC103843107 LOC103843109 LOC103843120 LOC103843144 LOC103843151 LOC103843168 LOC103843169 LOC103843217
LOC103843219 LOC103843314 LOC103843387 LOC103843394 LOC103843405 LOC103843410 LOC103843424 LOC103843427 LOC103843428 LOC103843433 LOC103843439 LOC103843455 LOC103843464 LOC103843480 LOC103843499 LOC103843514 LOC103843563 LOC103843573 LOC103843576 LOC103843594 LOC103843642 LOC103843674 LOC103843675 LOC103843723 LOC103843725
LOC103843763 LOC103843885 LOC103843919 LOC103843920 LOC103843947 LOC103843965 LOC103843985 LOC103844017 LOC103844022 LOC103844030 LOC103844051 LOC103844062 LOC103844090 LOC103844093 LOC103844114 LOC103844164 LOC103844188 LOC103844191 LOC103844217 LOC103844223 LOC103844233 LOC103844234 LOC103844243 LOC103844278 LOC103844285
LOC103844323 LOC103844327 LOC103844390 LOC103844431 LOC103844447 LOC103844467 LOC103844492 LOC103844499 LOC103844505 LOC103844536 LOC103844557 LOC103844562 LOC103844616 LOC103844623 LOC103844634 LOC103844673 LOC103844721 LOC103844724 LOC103844736 LOC103844777 LOC103844778 LOC103844785 LOC103844796 LOC103844831 LOC103844849
LOC103844897 LOC103844900 LOC103844942 LOC103844943 LOC103844946 LOC103844959 LOC103844983 LOC103844993 LOC103844998 LOC103845011 LOC103845093 LOC103845095 LOC103845100 LOC103845104 LOC103845137 LOC103845169 LOC103845171 LOC103845183 LOC103845233 LOC103845234 LOC103845249 LOC103845270 LOC103845272 LOC103845275 LOC103845276
LOC103845293 LOC103845312 LOC103845319 LOC103845378 LOC103845383 LOC103845434 LOC103845437 LOC103845438 LOC103845461 LOC103845474 LOC103845518 LOC103845539 LOC103845545 LOC103845560 LOC103845591 LOC103845593 LOC103845594 LOC103845632 LOC103845686 LOC103845745 LOC103845748 LOC103845768 LOC103845788 LOC103845857 LOC103845896
LOC103845922 LOC103845935 LOC103846020 LOC103846068 LOC103846070 LOC103846109 LOC103846133 LOC103846147 LOC103846237 LOC103846294 LOC103846305 LOC103846307 LOC103846354 LOC103846357 LOC103846359 LOC103846380 LOC103846381 LOC103846396 LOC103846397 LOC103846455 LOC103846458 LOC103846460 LOC103846501 LOC103846561 LOC103846565
LOC103846587 LOC103846591 LOC103846602 LOC103846614 LOC103846630 LOC103846648 LOC103846649 LOC103846683 LOC103846688 LOC103846705 LOC103846721 LOC103846723 LOC103846737 LOC103846768 LOC103846770 LOC103846790 LOC103846832 LOC103846842 LOC103846849 LOC103846878 LOC103846906 LOC103846915 LOC103846943 LOC103846948 LOC103846976
LOC103846980 LOC103847037 LOC103847069 LOC103847072 LOC103847087 LOC103847102 LOC103847142 LOC103847152 LOC103847153 LOC103847161 LOC103847181 LOC103847184 LOC103847243 LOC103847261 LOC103847272 LOC103847274 LOC103847275 LOC103847289 LOC103847333 LOC103847360 LOC103847372 LOC103847407 LOC103847413 LOC103847414 LOC103847430
LOC103847431 LOC103847438 LOC103847462 LOC103847464 LOC103847465 LOC103847470 LOC103847480 LOC103847505 LOC103847506 LOC103847541 LOC103847576 LOC103847578 LOC103847641 LOC103847655 LOC103847666 LOC103847683 LOC103847691 LOC103847698 LOC103847723 LOC103847770 LOC103847793 LOC103847836 LOC103847840 LOC103847890 LOC103847967
LOC103848015 LOC103848020 LOC103848030 LOC103848054 LOC103848113 LOC103848156 LOC103848177 LOC103848201 LOC103848219 LOC103848260 LOC103848481 LOC103848571 LOC103848595 LOC103848623 LOC103848630 LOC103848640 LOC103848642 LOC103848658 LOC103848673 LOC103848705 LOC103848725 LOC103848830 LOC103848887 LOC103848921 LOC103848924
LOC103848941 LOC103848948 LOC103848961 LOC103848970 LOC103848976 LOC103849083 LOC103849118 LOC103849203 LOC103849227 LOC103849231 LOC103849251 LOC103849252 LOC103849267 LOC103849295 LOC103849312 LOC103849380 LOC103849427 LOC103849438 LOC103849449 LOC103849465 LOC103849469 LOC103849470 LOC103849546 LOC103849547 LOC103849580
LOC103849619 LOC103849651 LOC103849674 LOC103849681 LOC103849734 LOC103849760 LOC103849793 LOC103849859 LOC103849860 LOC103849863 LOC103849889 LOC103850005 LOC103850006 LOC103850030 LOC103850036 LOC103850051 LOC103850053 LOC103850073 LOC103850090 LOC103850107 LOC103850117 LOC103850126 LOC103850128 LOC103850130 LOC103850138
LOC103850151 LOC103850153 LOC103850155 LOC103850178 LOC103850191 LOC103850296 LOC103850305 LOC103850327 LOC103850339 LOC103850341 LOC103850463 LOC103850466 LOC103850484 LOC103850519 LOC103850543 LOC103850565 LOC103850583 LOC103850593 LOC103850602 LOC103850608 LOC103850651 LOC103850671 LOC103850760 LOC103850761 LOC103850774
LOC103850776 LOC103850864 LOC103850872 LOC103850874 LOC103850875 LOC103850907 LOC103850941 LOC103850951 LOC103850977 LOC103850994 LOC103851016 LOC103851018 LOC103851036 LOC103851039 LOC103851055 LOC103851066 LOC103851068 LOC103851092 LOC103851098 LOC103851172 LOC103851188 LOC103851189 LOC103851214 LOC103851225 LOC103851226
LOC103851300 LOC103851377 LOC103851378 LOC103851385 LOC103851490 LOC103851505 LOC103851560 LOC103851594 LOC103851633 LOC103851681 LOC103851715 LOC103851718 LOC103851840 LOC103851842 LOC103851843 LOC103851881 LOC103851896 LOC103851900 LOC103851944 LOC103851987 LOC103852040 LOC103852041 LOC103852042 LOC103852043 LOC103852053
LOC103852120 LOC103852155 LOC103852164 LOC103852195 LOC103852211 LOC103852219 LOC103852220 LOC103852309 LOC103852398 LOC103852403 LOC103852425 LOC103852452 LOC103852484 LOC103852513 LOC103852515 LOC103852546 LOC103852554 LOC103852555 LOC103852564 LOC103852580 LOC103852591 LOC103852596 LOC103852636 LOC103852746 LOC103852748
